Pathway: Fatty acid degradation - Candidatus Moanibacter tarae
KEGG pathway mtar00071
Organism: Candidatus Moanibacter tarae (Prokaryotes > Bacteria > Verrucomicrobiota > Moanibacter)
Genes are placed on KEGG's reference pathway by orthology. The organism may not use every step.
Class: Metabolism > Lipid metabolism

Reactions
3-Oxohexanoyl-CoA <=> Butanoyl-CoA + Acetyl-CoA. Acetyl-CoA + Butanoyl-CoA <=> CoA + 3-Oxohexanoyl-CoA (R01177, EC 2.3.1.9). Catalysed by acetyl-CoA C-acetyltransferase: fadI (DF168_01244).
Acetoacetyl-CoA <=> Acetyl-CoA. 2 Acetyl-CoA <=> CoA + Acetoacetyl-CoA (R00238, EC 2.3.1.9). Catalysed by acetyl-CoA C-acetyltransferase: fadI.
Acyl-carrier protein + Long-chain fatty acid <=> Long-chain acyl-[acyl-carrier protein]. ATP + Long-chain fatty acid + Acyl-carrier protein <=> AMP + Diphosphate + Long-chain acyl-[acyl-carrier protein] (R01406, EC 6.2.1.20). Catalysed by acyl-[acyl-carrier-protein]-phospholipid O-acyltransferase / long-chain-fatty-acid--[acyl-carrier-protein] ligase: aas (DF168_00433).
